One subsystem of EMBL GEMs Saccharopolyspora jiangxiensis CGMCC 4 3529, a genome-scale metabolic model of Saccharopolyspora jiangxiensis CGMCC 4 3529: 5 reactions and 2 genes.
The model file names no subsystems; reactions are grouped by the subsystem or pathway that their identifiers have in BiGG, VMH, KEGG or MetaCyc, so a group may be only a fragment of its pathway.

1. DCPDPS
   Farnesyl diphosphate + 7 Isopentenyl diphosphate => 7 Diphosphate + (E,E,E,E,E,E,E,Z,Z) Decaprenyl diphosphate  (cytosol)

2. UDPDPS2
   Isopentenyl diphosphate + (E,E,E,E,E,E,E,Z,Z) Decaprenyl diphosphate => Diphosphate + Undecaprenyl diphosphate  (cytosol)
   Genes: WP_093351721.1

3. Decaprenyl synthase, EC 2.5.1.91
   Farnesyl diphosphate + 7 Isopentenyl diphosphate => 7 Diphosphate + All trans Decaprenyl diphosphate  (cytosol)

4. Undecaprenyl-diphosphate synthase
   Isopentenyl diphosphate + All trans Decaprenyl diphosphate => Diphosphate + Undecaprenyl diphosphate  (cytosol)
   Genes: WP_093351721.1

5. 2C-methyl-D-erythritol 2,4 cyclodiphosphate dehydratase
   2-C-methyl-D-erythritol 2,4-cyclodiphosphate + H+ => 1-hydroxy-2-methyl-2-(E)-butenyl 4-diphosphate + H2O  (cytosol)
   Genes: WP_093344613.1

Subsystem: Polyprenyl Metabolism